Ubiquinone and other terpenoid-quinone biosynthesis - Rahnella sikkimica
KEGG pathway rox00130
Organism: Rahnella sikkimica (Prokaryotes > Bacteria > Enterobacteria > Rahnella)
The steps and any description are KEGG's general ones. This genome's genes are matched to them by orthology.
Class: Metabolism > Metabolism of cofactors and vitamins

Menaquinone biosynthesis, chorismate (+ polyprenyl-PP) => menaquinol (module M00116, complete in this genome)
1. Chorismate <=> Isochorismate (R01717, EC 5.4.4.2). Catalysed by menaquinone-specific isochorismate synthase: BV494_01690.
2. Isochorismate => 2-Succinyl-5-enolpyruvyl-6-hydroxy-3-cyclohexene-1-carboxylate. Isochorismate + 2-Oxoglutarate <=> 2-Succinyl-5-enolpyruvyl-6-hydroxy-3-cyclohexene-1-carboxylate + CO2 (R08165, EC 2.2.1.9). Catalysed by 2-succinyl-5-enolpyruvyl-6-hydroxy-3-cyclohexene-1-carboxylate synthase: BV494_01695.
3. 2-Succinyl-5-enolpyruvyl-6-hydroxy-3-cyclohexene-1-carboxylate => (1R,6R)-6-Hydroxy-2-succinylcyclohexa-2,4-diene-1-carboxylate. 2-Succinyl-5-enolpyruvyl-6-hydroxy-3-cyclohexene-1-carboxylate <=> (1R,6R)-6-Hydroxy-2-succinylcyclohexa-2,4-diene-1-carboxylate + Pyruvate (R08166, EC 4.2.99.20). Catalysed by 2-succinyl-6-hydroxy-2,4-cyclohexadiene-1-carboxylate synthase: BV494_01700.
4. (1R,6R)-6-Hydroxy-2-succinylcyclohexa-2,4-diene-1-carboxylate => 2-Succinylbenzoate. 2-Succinylbenzoate + H2O <=> (1R,6R)-6-Hydroxy-2-succinylcyclohexa-2,4-diene-1-carboxylate (R04031, EC 4.2.1.113). Catalysed by o-succinylbenzoate synthase: BV494_01710.
5. 2-Succinylbenzoate => 2-Succinylbenzoyl-CoA. ATP + 2-Succinylbenzoate + CoA <=> AMP + Diphosphate + 2-Succinylbenzoyl-CoA (R04030, EC 6.2.1.26). Catalysed by o-succinylbenzoate---CoA ligase: BV494_01715.
6. 2-Succinylbenzoyl-CoA <=> 1,4-Dihydroxy-2-naphthoyl-CoA. 2-Succinylbenzoyl-CoA <=> 1,4-Dihydroxy-2-naphthoyl-CoA + H2O (R07263, EC 4.1.3.36). Catalysed by naphthoate synthase: BV494_01705.
7. 1,4-Dihydroxy-2-naphthoyl-CoA => 1,4-Dihydroxy-2-naphthoate. 1,4-Dihydroxy-2-naphthoyl-CoA + H2O <=> 1,4-Dihydroxy-2-naphthoate + CoA (R07262, EC 3.1.2.28). Catalysed by 1,4-dihydroxy-2-naphthoyl-CoA hydrolase: BV494_08800.
8. 1,4-Dihydroxy-2-naphthoate + all-trans-Polyprenyl diphosphate => Demethylmenaquinol. all-trans-Polyprenyl diphosphate + 1,4-Dihydroxy-2-naphthoate <=> Demethylmenaquinol + Diphosphate + CO2 (R10757, EC 2.5.1.74). Catalysed by 1,4-dihydroxy-2-naphthoate polyprenyltransferase: BV494_17435.
9. Demethylmenaquinol => Menaquinol. Demethylmenaquinol + S-Adenosyl-L-methionine <=> Menaquinol + S-Adenosyl-L-homocysteine (R09736, EC 2.1.1.163). Catalysed by demethylmenaquinone methyltransferase / 2-methoxy-6-polyprenyl-1,4-benzoquinol methylase: BV494_18175.

Ubiquinone biosynthesis, prokaryotes, chorismate (+ polyprenyl-PP) => ubiquinol (module M00117, complete in this genome)
1. Chorismate <=> 4-Hydroxybenzoate. 4-Hydroxybenzoate + Pyruvate <=> Chorismate (R01302, EC 4.1.3.40). Catalysed by chorismate lyase: BV494_18555.
2. 4-Hydroxybenzoate + all-trans-Polyprenyl diphosphate => 4-Hydroxy-3-polyprenylbenzoate. all-trans-Polyprenyl diphosphate + 4-Hydroxybenzoate <=> 4-Hydroxy-3-polyprenylbenzoate + Diphosphate (R05000, EC 2.5.1.39). Catalysed by 4-hydroxybenzoate polyprenyltransferase: BV494_18560.
3. 4-Hydroxy-3-polyprenylbenzoate => 2-Polyprenylphenol. 2-Polyprenylphenol + CO2 <=> 4-Hydroxy-3-polyprenylbenzoate (R04985, EC 4.1.1.98). Catalysed by 4-hydroxy-3-polyprenylbenzoate decarboxylase: BV494_18220; flavin prenyltransferase: BV494_01490, BV494_22885.
4. 2-Polyprenylphenol => 2-Polyprenyl-6-hydroxyphenol. 2-Polyprenylphenol + NADPH + H+ + Oxygen <=> 2-Polyprenyl-6-hydroxyphenol + NADP+ + H2O (R08768, EC 1.14.13.240). Catalysed by 2-polyprenylphenol 6-hydroxylase: BV494_12565.
5. 2-Polyprenyl-6-hydroxyphenol => 2-Polyprenyl-6-methoxyphenol. 2-Polyprenyl-6-hydroxyphenol + S-Adenosyl-L-methionine <=> 2-Polyprenyl-6-methoxyphenol + S-Adenosyl-L-homocysteine (R08769, EC 2.1.1.222). Catalysed by 2-polyprenyl-6-hydroxyphenyl methylase / 3-demethylubiquinone-9 3-methyltransferase: BV494_01755.
6. 2-Polyprenyl-6-methoxyphenol => 2-Methoxy-6-all-trans-polyprenyl-1,4-benzoquinol. 2-Polyprenyl-6-methoxyphenol + Oxygen <=> 2-Methoxy-6-all-trans-polyprenyl-1,4-benzoquinol + H2O (R12658, EC 1.14.13.-). Catalysed by 2-octaprenyl-6-methoxyphenol hydroxylase: BV494_12570.
7. 2-Methoxy-6-all-trans-polyprenyl-1,4-benzoquinol => 5-Methoxy-2-methyl-3-(all-trans-polyprenyl)benzene-1,4-diol. S-Adenosyl-L-methionine + 2-Methoxy-6-all-trans-polyprenyl-1,4-benzoquinol <=> S-Adenosyl-L-homocysteine + 5-Methoxy-2-methyl-3-(all-trans-polyprenyl)benzene-1,4-diol (R09737, EC 2.1.1.201). Catalysed by demethylmenaquinone methyltransferase / 2-methoxy-6-polyprenyl-1,4-benzoquinol methylase: BV494_18175.
8. 5-Methoxy-2-methyl-3-(all-trans-polyprenyl)benzene-1,4-diol => 3-Demethylubiquinol. 5-Methoxy-2-methyl-3-(all-trans-polyprenyl)benzene-1,4-diol + Reduced acceptor + Oxygen <=> 3-Demethylubiquinol + Acceptor + H2O (R12067, EC 1.14.99.60). Catalysed by 3-demethoxyubiquinol 3-hydroxylase: ubiF (BV494_11085).
9. 3-Demethylubiquinol => Ubiquinol. S-Adenosyl-L-methionine + 3-Demethylubiquinol <=> S-Adenosyl-L-homocysteine + Ubiquinol (R12657, EC 2.1.1.64). Catalysed by 2-polyprenyl-6-hydroxyphenyl methylase / 3-demethylubiquinone-9 3-methyltransferase: BV494_01755.

Ubiquinone biosynthesis, O2-independent, prokaryotes, chorismate (+ polyprenyl-PP) => ubiquinol (module M00989, complete in this genome)
1. Chorismate <=> 4-Hydroxybenzoate. Reaction R01302 (BV494_18555), as in step 1 of module M00117.
2. 4-Hydroxybenzoate + all-trans-Polyprenyl diphosphate => 4-Hydroxy-3-polyprenylbenzoate. Reaction R05000 (BV494_18560), as in step 2 of module M00117.
3. 4-Hydroxy-3-polyprenylbenzoate => 2-Polyprenylphenol. Reaction R04985 (BV494_18220, BV494_01490, BV494_22885), as in step 3 of module M00117.
4. 2-Polyprenylphenol => 2-Polyprenyl-6-hydroxyphenol. 2-Polyprenylphenol + Prephenate + Acceptor <=> 2-Polyprenyl-6-hydroxyphenol + Phenylpyruvate + CO2 + Reduced acceptor (R13439, EC 1.97.1.15). Catalysed by 2-(all-trans-polyprenyl)phenol 6-hydroxylase (prephenate) UbiU: BV494_14255; 2-(all-trans-polyprenyl)phenol 6-hydroxylase (prephenate) UbiV: BV494_14260.
5. 2-Polyprenyl-6-hydroxyphenol => 2-Polyprenyl-6-methoxyphenol. Reaction R08769 (BV494_01755), as in step 5 of module M00117.
6. 2-Polyprenyl-6-methoxyphenol => 2-Methoxy-6-all-trans-polyprenyl-1,4-benzoquinol. 2-Polyprenyl-6-methoxyphenol + Prephenate + Acceptor <=> 2-Methoxy-6-all-trans-polyprenyl-1,4-benzoquinol + Phenylpyruvate + CO2 + Reduced acceptor (R13440, EC 1.97.1.15). Catalysed by 2-(all-trans-polyprenyl)phenol 6-hydroxylase (prephenate) UbiU: BV494_14255; 2-(all-trans-polyprenyl)phenol 6-hydroxylase (prephenate) UbiV: BV494_14260.
7. 2-Methoxy-6-all-trans-polyprenyl-1,4-benzoquinol => 5-Methoxy-2-methyl-3-(all-trans-polyprenyl)benzene-1,4-diol. Reaction R09737 (BV494_18175), as in step 7 of module M00117.
8. 5-Methoxy-2-methyl-3-(all-trans-polyprenyl)benzene-1,4-diol => 3-Demethylubiquinol. 5-Methoxy-2-methyl-3-(all-trans-polyprenyl)benzene-1,4-diol + Prephenate + Acceptor <=> 3-Demethylubiquinol + Phenylpyruvate + CO2 + Reduced acceptor (R13441, EC 1.97.1.15). Catalysed by 2-(all-trans-polyprenyl)phenol 6-hydroxylase (prephenate) UbiU: BV494_14255; 2-(all-trans-polyprenyl)phenol 6-hydroxylase (prephenate) UbiV: BV494_14260.
9. 3-Demethylubiquinol => Ubiquinol. Reaction R12657 (BV494_01755), as in step 9 of module M00117.

Further reactions
- Phylloquinone => Phylloquinol. Phylloquinone + NADH + H+ <=> Phylloquinol + NAD+ (R03816, EC 1.6.5.2). Catalysed by NAD(P)H dehydrogenase (quinone): BV494_00565; NAD(P)H dehydrogenase (quinone): BV494_04315.
- Links 2-Polyprenyl-3-methyl-6-methoxy-1,4-benzoquinone and 2-Polyprenyl-3-methyl-5-hydroxy-6-methoxy-1,4-benzoquinone. 2-Polyprenyl-3-methyl-6-methoxy-1,4-benzoquinone + Reduced acceptor + Oxygen <=> 2-Polyprenyl-3-methyl-5-hydroxy-6-methoxy-1,4-benzoquinone + Acceptor + H2O (R08775, EC 1.14.13.-). Catalysed by 3-demethoxyubiquinol 3-hydroxylase: ubiF.
- Menaquinone => Menaquinol. Menaquinone + H+ + NADH <=> Menaquinol + NAD+ (R02964, EC 1.6.5.2). Catalysed by NAD(P)H dehydrogenase (quinone): BV494_00565; NAD(P)H dehydrogenase (quinone): BV494_04315.
- 2-Polyprenyl-6-methoxyphenol + Oxygen <=> 2-Polyprenyl-6-methoxy-1,4-benzoquinone + H2O (R08773, EC 1.14.13.-). Catalysed by 2-octaprenyl-6-methoxyphenol hydroxylase: BV494_12570.
- 2-Polyprenyl-6-methoxy-1,4-benzoquinone + S-Adenosyl-L-methionine <=> 2-Polyprenyl-3-methyl-6-methoxy-1,4-benzoquinone + S-Adenosyl-L-homocysteine (R08774). Catalysed by demethylmenaquinone methyltransferase / 2-methoxy-6-polyprenyl-1,4-benzoquinol methylase: BV494_18175.

Other genes on the map
- BV494_14250: SCP2 domain-containing protein [K24843]

Modules complete in this genome
- Menaquinone biosynthesis, chorismate (+ polyprenyl-PP) => menaquinol (M00116)
- Ubiquinone biosynthesis, prokaryotes, chorismate (+ polyprenyl-PP) => ubiquinol (M00117)
- Ubiquinone biosynthesis, O2-independent, prokaryotes, chorismate (+ polyprenyl-PP) => ubiquinol (M00989)
